Riboflavin biosynthesis in Amycolatopsis alkalitolerans

Class: Cofactor biosynthesis. Proteins placed by automatic annotation (unreviewed entries).

Sub-pathway: 2-hydroxy-3-oxobutyl phosphate from D-ribulose 5-phosphate
Step 1 of 1: 3,4-dihydroxy-2-butanone-4-phosphate synthase (EC 4.1.99.12); GTP cyclohydrolase II (EC 3.5.4.25). Genes: ribBA (FG385_23330, A0A5C4LVY6)
  D-ribulose 5-phosphate = (2S)-2-hydroxy-3-oxobutyl phosphate + formate + H(+) [RHEA:18457]
  GTP + 4 H2O = 2,5-diamino-6-hydroxy-4-(5-phosphoribosylamino)-pyrimidine + formate + 2 phosphate + 3 H(+) [RHEA:23704]

Sub-pathway: 5-amino-6-(D-ribitylamino)uracil from GTP
Step 1 of 4: GTP cyclohydrolase II (EC 3.5.4.25). Genes: ribA (FG385_21300, A0A5C4LY64)
  GTP + 4 H2O = 2,5-diamino-6-hydroxy-4-(5-phosphoribosylamino)-pyrimidine + formate + 2 phosphate + 3 H(+) [RHEA:23704]
Step 2 of 4: diaminohydroxyphosphoribosylaminopyrimidine deaminase (EC 3.5.4.26); 5-amino-6-(5-phosphoribosylamino)uracil reductase (EC 1.1.1.193). Genes: FG385_19600 (A0A5C4LWR0)
  2,5-diamino-6-hydroxy-4-(5-phosphoribosylamino)-pyrimidine + H2O + H(+) = 5-amino-6-(5-phospho-D-ribosylamino)uracil + NH4(+) [RHEA:21868]
  5-amino-6-(5-phospho-D-ribitylamino)uracil + NADP(+) = 5-amino-6-(5-phospho-D-ribosylamino)uracil + NADPH + H(+) [RHEA:17845]

Sub-pathway: riboflavin from 2-hydroxy-3-oxobutyl phosphate and 5-amino-6-(D-ribitylamino)uracil
Step 1 of 2: 6,7-dimethyl-8-ribityllumazine synthase (EC 2.5.1.78). Genes: ribH (FG385_23325, A0A5C4LVH3)
  (2S)-2-hydroxy-3-oxobutyl phosphate + 5-amino-6-(D-ribitylamino)uracil = 6,7-dimethyl-8-(1-D-ribityl)lumazine + phosphate + 2 H2O + H(+) [RHEA:26152]

Not placed at a step:
Other members. Genes: FG385_32410 (A0A5C4LRN7)
